One subsystem of EMBL GEMs Tetrasphaera elongata Lp2, a genome-scale metabolic model of Tetrasphaera elongata Lp2: 75 reactions and 39 genes.
The model file names no subsystems; reactions are grouped by the subsystem or pathway that their identifiers have in BiGG, VMH, KEGG or MetaCyc, so a group may be only a fragment of its pathway.

- Adenosine + H+ + H2O => Inosine + Ammonium in the cytosol. Adenosine deaminase (EC 3.5.4.4), encoded by WP_084311054.1.
- Inosine + Phosphate <=> Hypoxanthine + Alpha-D-Ribose 1-phosphate in the cytosol. Purine-nucleoside phosphorylase (Inosine) (EC 2.4.2.15), encoded by WP_010849520.1.
- H2O + Hypoxanthine + Nicotinamide adenine dinucleotide => H+ + Nicotinamide adenine dinucleotide - reduced + Xanthine in the cytosol. Hypoxanthine dehydrogenase (EC 1.17.1.4), encoded by WP_010849825.1.
- Phosphate + Xanthosine <=> Alpha-D-Ribose 1-phosphate + Xanthine in the cytosol. Purine-nucleoside phosphorylase (Xanthosine) (EC 2.4.2.1), encoded by WP_010849520.1.
- Adenosine + Phosphate <=> Adenine + Alpha-D-Ribose 1-phosphate in the cytosol. Purine-nucleoside phosphorylase (Adenosine) (EC 2.4.2.1), encoded by WP_010849520.1.
- Adenine + 5-Phospho-alpha-D-ribose 1-diphosphate => AMP + Diphosphate in the cytosol. Adenine phosphoribosyltransferase (EC 2.4.2.8), encoded by WP_010850384.1.
- Deoxyadenosine + Phosphate <=> 2-Deoxy-D-ribose 1-phosphate + Adenine in the cytosol. Purine-nucleoside phosphorylase (Deoxyadenosine) (EC 2.4.2.1), encoded by WP_010849520.1.
- Deoxyuridine + Phosphate <=> 2-Deoxy-D-ribose 1-phosphate + Uracil in the cytosol. Deoxyuridine phosphorylase (EC 2.4.2.4), no gene assigned.
- Deoxyguanosine + Phosphate <=> 2-Deoxy-D-ribose 1-phosphate + Guanine in the cytosol. Purine-nucleoside phosphorylase (Deoxyguanosine) (EC 2.4.2.4), encoded by WP_010849520.1.
- Deoxyinosine + Phosphate <=> 2-Deoxy-D-ribose 1-phosphate + Hypoxanthine in the cytosol. Purine-nucleoside phosphorylase (Deoxyinosine) (EC 2.4.2.4), encoded by WP_010849520.1.
- Phosphate + Thymidine <=> 2-Deoxy-D-ribose 1-phosphate + Thymine in the cytosol. Thymidine phosphorylase (EC 2.4.2.4), no gene assigned.
- Hypoxanthine + 5-Phospho-alpha-D-ribose 1-diphosphate => IMP + Diphosphate in the cytosol. Hypoxanthine phosphoribosyltransferase (Hypoxanthine) (EC 2.4.2.8), encoded by WP_084310843.1.
- Guanine + 5-Phospho-alpha-D-ribose 1-diphosphate => GMP + Diphosphate in the cytosol. Guanine phosphoribosyltransferase (EC 2.4.2.8), encoded by WP_010850384.1.
- ATP + GMP <=> ADP + GDP in the cytosol. Guanylate kinase (GMP:ATP) (EC 2.7.4.8), encoded by WP_010851337.1.
- Guanosine + Phosphate <=> Guanine + Alpha-D-Ribose 1-phosphate in the cytosol. Purine-nucleoside phosphorylase (Guanosine) (EC 2.4.2.15), encoded by WP_010849520.1.
- Phosphate + Uridine <=> Alpha-D-Ribose 1-phosphate + Uracil in the cytosol. Pyrimidine-nucleoside phosphorylase (uracil) (EC 2.4.2.3), no gene assigned.
- 5-Phospho-alpha-D-ribose 1-diphosphate + Uracil => Diphosphate + UMP in the cytosol. Uracil phosphoribosyltransferase (EC 2.4.2.9), encoded by WP_010851111.1 or WP_010851346.1.
- H2O + UMP => Phosphate + Uridine in the cytosol. 5'-nucleotidase (UMP) (EC 3.1.3.5), no gene assigned.
- ATP + Uridine => ADP + H+ + UMP in the cytosol. Uridine kinase  ATPUridine (EC 2.7.1.48), encoded by WP_010849816.1 or WP_010851698.1.
- ATP + UMP <=> ADP + UDP in the cytosol. UMP kinase (EC 2.7.4.4), encoded by WP_010850371.1 or WP_010851735.1 or WP_010852028.1.
- GTP + Uridine => GDP + H+ + UMP in the cytosol. Uridine kinase (GTP:Uridine) (EC 2.7.1.48), encoded by WP_010849816.1 or WP_010851698.1.
- H2O + Nicotinamide adenine dinucleotide + Xanthine => H+ + Nicotinamide adenine dinucleotide - reduced + Urate in the cytosol. Xanthine dehydrogenase (EC 1.17.1.4), encoded by WP_010849825.1 or WP_084310824.1.
- AMP + ATP <=> 2 ADP in the cytosol. Adenylate kinase (EC 2.7.4.3), encoded by WP_040751186.1.
- AMP + GTP <=> ADP + GDP in the cytosol. Adentylate kinase (GTP) (EC 2.7.4.4), encoded by WP_040751186.1.
- Adenosine + ATP => ADP + AMP + H+ in the cytosol. Adenosine kinase (EC 2.7.1.74), encoded by WP_010849691.1 or WP_040751186.1.
- 2 ATP + H+ => P1,P4-Bis(5'-adenosyl) tetraphosphate + Diphosphate in the cytosol. Ap4A synthetase (EC 2.7.7), encoded by WP_010849072.1.
- P1,P4-Bis(5'-adenosyl) tetraphosphate + H2O => 2 ADP + 2 H+ in the cytosol. Ap4A hydrolase (EC 3.6.1.41), no gene assigned.
- ATP + H+ + H2O => ITP + Ammonium in the cytosol. ATP amine hydrolysis (spontaneous) (EC 3.5.4.18), spontaneous (no gene).
- AMP + ITP <=> ADP + IDP in the cytosol. Adentylate kinase (ITP), encoded by WP_040751186.1.
- H2O + ITP => H+ + IDP + Phosphate in the cytosol. Nucleoside-triphosphatase (ITP) (EC 3.6.1.5), encoded by WP_010852137.1.
- H2O + ITP => H+ + IMP + Diphosphate in the cytosol. Nucleoside triphosphate pyrophosphorylase (itp) (EC 3.6.1.8), encoded by WP_010850023.1 or WP_010851220.1.
- Cytosine + H+ + H2O => Ammonium + Uracil in the cytosol. Cytosine deaminase (EC 3.5.4.1), encoded by WP_051369668.1.
- Cytidine + H+ + H2O => Ammonium + Uridine in the cytosol. Cytidine deaminase (EC 3.5.4.5), encoded by WP_010852089.1.
- ATP + Cytidine => ADP + CMP + H+ in the cytosol. ATP:cytidine 5'-phosphotransferase (EC 2.7.1.48), encoded by WP_010849816.1.
- Cytidine + GTP => CMP + GDP + H+ in the cytosol. Cytidine kinase (GTP) (EC 2.7.1.48), encoded by WP_010849816.1 or WP_010851698.1.
- ATP + CMP <=> ADP + CDP in the cytosol. Cytidylate kinase (CMP) (EC 2.7.4.25), encoded by WP_010850371.1 or WP_010851735.1.
- ATP + CDP <=> ADP + CTP in the cytosol. Nucleoside-diphosphate kinase (ATP:CDP) (EC 2.7.4.6), encoded by WP_010850604.1.
- CTP + H2O => CDP + H+ + Phosphate in the cytosol. Nucleoside-triphosphatase (CTP) (EC 3.6.1.5), encoded by WP_010852137.1.
- CDP + Reduced thioredoxin => DCDP + H2O + Oxidized thioredoxin in the cytosol. Ribonucleoside-diphosphate reductase (CDP) (EC 1.17.4.1), encoded by WP_010850715.1 or WP_010851277.1 or (WP_010849527.1 and WP_040752311.1).
- ATP + DCMP <=> ADP + DCDP in the cytosol. Cytidylate kinase (dCMP) (EC 2.7.4.25), encoded by WP_010850371.1.
- ATP + DCDP <=> ADP + DCTP in the cytosol. Nucleoside-diphosphate kinase (ATP:dCDP) (EC 2.7.4.6), encoded by WP_010850604.1.
- DCTP + H+ + H2O => DUTP + Ammonium in the cytosol. DCTP deaminase (EC 3.5.4.13), encoded by WP_010852055.1.
- DUTP + H2O => DUMP + H+ + Diphosphate in the cytosol. DUTP diphosphatase (EC 3.6.1.23), encoded by WP_010849291.1 or WP_040753214.1.
- DUMP + 5,10-Methylenetetrahydrofolate => 7,8-Dihydrofolate + DTMP in the cytosol. Thymidylate synthase (EC 2.1.1.45), encoded by WP_040752915.1.
- ATP + DTMP <=> ADP + DTDP in the cytosol. DTMP kinase (EC 2.7.4.9), encoded by WP_010851303.1.
- ATP + DTDP <=> ADP + DTTP in the cytosol. Nucleoside-diphosphate kinase (ATP:dTDP) (EC 2.7.4.6), encoded by WP_010850604.1.
- DTTP + H2O => DTMP + H+ + Diphosphate in the cytosol. Nucleoside triphosphate pyrophosphorylase (dttp) (EC 3.6.1.19), encoded by WP_010849291.1 or WP_010851220.1.
- ATP + DUDP <=> ADP + DUTP in the cytosol. Nucleoside-diphosphate kinase (ATP:dUDP) (EC 2.7.4.6), encoded by WP_010850604.1.
- DCTP + H2O => DCMP + H+ + Diphosphate in the cytosol. Nucleoside triphosphate pyrophosphorylase (dctp) (EC 3.6.1.65), encoded by WP_010849291.1 or WP_010851220.1 or WP_040752796.1.
- CTP + H2O => CMP + H+ + Diphosphate in the cytosol. Nucleoside triphosphate pyrophosphorylase (ctp) (EC 3.6.1.8), encoded by WP_010851220.1 or WP_040752796.1.
- Deoxyadenosine + H+ + H2O => Deoxyinosine + Ammonium in the cytosol. Deoxyadenosine deaminase (EC 3.5.4.4), encoded by WP_084311054.1.
- ATP + Deoxyuridine => ADP + DUMP + H+ in the cytosol. Deoxyuridine kinase (ATP:Deoxyuridine) (EC 2.7.1.21), encoded by WP_010851371.1.
- GTP + 2 H2O => GMP + 2 H+ + 2 Phosphate in the cytosol. GTP diphosphohydrolase (EC 3.6.1.5), encoded by WP_010850383.1.
- GTP + H+ + H2O => Ammonium + XTP in the cytosol. GTP amine hydrolysis (spontaneous), spontaneous (no gene).
- H2O + XTP => H+ + Diphosphate + Xanthosine 5'-phosphate in the cytosol. Nucleoside triphosphate pyrophosphorylase (xtp) (EC 3.6.1.66), encoded by WP_010850023.1.
- ATP + GDP <=> ADP + GTP in the cytosol. Nucleoside-diphosphate kinase (ATP:GDP) (EC 2.7.4.6), encoded by WP_010850604.1.
- ATP + UDP <=> ADP + UTP in the cytosol. Nucleoside-diphosphate kinase (ATP:UDP) (EC 2.7.4.6), encoded by WP_010850604.1.
- H2O + UTP => H+ + Diphosphate + UMP in the cytosol. Nucleoside triphosphate pyrophosphorylase (utp) (EC 3.6.1.8), encoded by WP_010851220.1.
- ATP + H+ + Nicotinate D-ribonucleotide <=> Deamino-NAD+ + Diphosphate in the cytosol. Nicotinate-nucleotide adenylyltransferase (EC 2.7.7.18), encoded by WP_084310888.1.
- H2O + UMP => Phosphate + Uridine in the periplasm. 5'-nucleotidase (UMP) (EC 3.1.3.5), encoded by WP_010850579.1.
- GTP + H2O => GDP + H+ + Phosphate in the cytosol. Nucleoside-triphosphatase (GTP) (EC 3.6.5.6), encoded by WP_010852137.1.
- GTP + H2O => GMP + H+ + Diphosphate in the cytosol. Nucleoside triphosphate pyrophosphorylase (gtp) (EC 3.6.1.8), encoded by WP_010849291.1 or WP_010851220.1.
- ATP + H2O => AMP + H+ + Diphosphate in the cytosol. Nucleoside triphosphate pyrophosphorylase (atp) (EC 3.6.1.8), encoded by WP_010851220.1.
- GTP + H2O => Guanosine + Inorganic triphosphate in the cytosol. Nucleoside triphosphate tripolyhydrolase, encoded by WP_010851164.1.
- ADP + Reduced thioredoxin => DADP + H2O + Oxidized thioredoxin in the cytosol. Ribonucleoside-diphosphate reductase (ADP) (EC 1.17.4.1), encoded by WP_010850715.1 or WP_010851277.1 or (WP_010849527.1 and WP_040752311.1).
- ATP + DAMP <=> ADP + DADP in the cytosol. Deoxyadenylate kinase (EC 2.7.4.3), encoded by WP_010849883.1 or WP_040751186.1.
- ATP + DADP <=> ADP + DATP in the cytosol. Nucleoside-diphosphate kinase (ATP:dADP) (EC 2.7.4.6), encoded by WP_010850604.1.
- DATP + H2O => DAMP + H+ + Diphosphate in the cytosol. Nucleoside triphosphate pyrophosphorylase (datp) (EC 3.6.1.19), encoded by WP_010851220.1.
- GDP + Reduced thioredoxin => DGDP + H2O + Oxidized thioredoxin in the cytosol. Ribonucleoside-diphosphate reductase (GDP) (EC 1.17.4.1), encoded by WP_010850715.1 or WP_010851277.1 or (WP_010849527.1 and WP_040752311.1).
- ATP + DGMP <=> ADP + DGDP in the cytosol. Deoxyguanylate kinase (dGMP:ATP) (EC 2.7.4.8), encoded by WP_010851337.1.
- ATP + DGDP <=> ADP + DGTP in the cytosol. Nucleoside-diphosphate kinase (ATP:dGDP) (EC 2.7.4.6), encoded by WP_010850604.1.
- DGTP + H2O => DGMP + H+ + Diphosphate in the cytosol. Nucleoside triphosphate pyrophosphorylase (dgtp) (EC 3.6.1.19), encoded by WP_010849291.1 or WP_010851220.1.
- DGTP + H2O => Deoxyguanosine + Inorganic triphosphate in the cytosol. Nucleoside triphosphate tripolyhydrolase (EC 3.1.5.1), encoded by WP_010851164.1.
- Reduced thioredoxin + UDP => DUDP + H2O + Oxidized thioredoxin in the cytosol. Ribonucleoside-diphosphate reductase (UDP) (EC 1.17.4.1), encoded by WP_010850715.1 or WP_010851277.1 or (WP_010849527.1 and WP_040752311.1).
- ATP + Thymidine => ADP + DTMP + H+ in the cytosol. Thymidine kinase (ATP:thymidine) (EC 2.7.1.21), encoded by WP_010851371.1.

Subsystem: Nucleotide Salvage Pathway